L-tryptophan biosynthesis in Coprinopsis cinerea okayama7#130

Class: Amino-acid biosynthesis. Proteins placed by automatic annotation (unreviewed entries).

Sub-pathway: L-tryptophan from chorismate
Step 4 of 5: indole-3-glycerol-phosphate synthase (EC 4.1.1.48); phosphoribosylanthranilate isomerase (EC 5.3.1.24). Genes: CC1G_09785 (A8NM76)
  1-(2-carboxyphenylamino)-1-deoxy-D-ribulose 5-phosphate + H(+) = (1S,2R)-1-C-(indol-3-yl)glycerol 3-phosphate + CO2 + H2O [RHEA:23476]
  N-(5-phospho-beta-D-ribosyl)anthranilate = 1-(2-carboxyphenylamino)-1-deoxy-D-ribulose 5-phosphate [RHEA:21540]
Step 4 of 5: indole-3-glycerol-phosphate synthase (EC 4.1.1.48); phosphoribosylanthranilate isomerase (EC 5.3.1.24); anthranilate synthase (EC 4.1.3.27). Genes: CC1G_02006 (A8N699)
  1-(2-carboxyphenylamino)-1-deoxy-D-ribulose 5-phosphate + H(+) = (1S,2R)-1-C-(indol-3-yl)glycerol 3-phosphate + CO2 + H2O [RHEA:23476]
  N-(5-phospho-beta-D-ribosyl)anthranilate = 1-(2-carboxyphenylamino)-1-deoxy-D-ribulose 5-phosphate [RHEA:21540]
  chorismate + L-glutamine = anthranilate + pyruvate + L-glutamate + H(+) [RHEA:21732]

Not placed at a step:
Other members. Genes: CC1G_10822 (A8NHG9)
